Propanoate degradation in Prochlorococcus marinus str. NATL2A

Class: Organic acid metabolism. Proteins placed by automatic annotation (unreviewed entries).

Member: aconitate hydratase (EC 4.2.1.3); 2-methylisocitrate dehydratase (EC 4.2.1.99). Genes: PMN2A_1308 (Q46I80)
  citrate = D-threo-isocitrate [RHEA:10336]
  (2S,3R)-3-hydroxybutane-1,2,3-tricarboxylate = 2-methyl-cis-aconitate + H2O [RHEA:17941]
